A KEGG organism pathway
Organism: Arthrobacter agilis (Prokaryotes > Bacteria > Actinomycetota > Arthrobacter)
Genes are placed on KEGG's reference pathway by orthology. The organism may not use every step.
Only part of this genome's gene assignments is listed here.

Reactions
* L-Tyrosine => L-Tyrosyl-tRNA(Tyr). ATP + L-Tyrosine + tRNA(Tyr) <=> AMP + Diphosphate + L-Tyrosyl-tRNA(Tyr) (R02918, EC 6.1.1.1). Catalysed by tyrosyl-tRNA synthetase: tyrS (NCTC2676_1_01026).
* L-Alanine => L-Alanyl-tRNA. ATP + L-Alanine + tRNA(Ala) <=> AMP + Diphosphate + L-Alanyl-tRNA (R03038, EC 6.1.1.7). Catalysed by alanyl-tRNA synthetase: alaS (NCTC2676_1_01475), NCTC2676_1_02174.
* L-Arginine => L-Arginyl-tRNA(Arg). ATP + L-Arginine + tRNA(Arg) <=> AMP + Diphosphate + L-Arginyl-tRNA(Arg) (R03646, EC 6.1.1.19). Catalysed by arginyl-tRNA synthetase: argS (NCTC2676_1_01936).
* L-Asparaginyl-tRNA(Asn) => L-Aspartyl-tRNA(Asn). L-Asparaginyl-tRNA(Asn) + L-Glutamate + Orthophosphate + ADP <=> L-Aspartyl-tRNA(Asn) + L-Glutamine + ATP + H2O (R04212, EC 6.3.5.6). Catalysed by aspartyl-tRNA(Asn)/glutamyl-tRNA(Gln) amidotransferase subunit A: gatA_2 (NCTC2676_1_00865); aspartyl-tRNA(Asn)/glutamyl-tRNA(Gln) amidotransferase subunit B: gatB (NCTC2676_1_00866); aspartyl-tRNA(Asn)/glutamyl-tRNA(Gln) amidotransferase subunit C: gatC (NCTC2676_1_00864).
* L-Cysteine => L-Cysteinyl-tRNA(Cys). ATP + L-Cysteine + tRNA(Cys) <=> AMP + Diphosphate + L-Cysteinyl-tRNA(Cys) (R03650, EC 6.1.1.16). Catalysed by cysteinyl-tRNA synthetase: cysS (NCTC2676_1_00452).
* Glutaminyl-tRNA => L-Glutamyl-tRNA(Gln). Glutaminyl-tRNA + L-Glutamate + Orthophosphate + ADP <=> L-Glutamyl-tRNA(Gln) + L-Glutamine + ATP + H2O (R03905, EC 6.3.5.7). Catalysed by aspartyl-tRNA(Asn)/glutamyl-tRNA(Gln) amidotransferase subunit A: gatA_2; aspartyl-tRNA(Asn)/glutamyl-tRNA(Gln) amidotransferase subunit B: gatB; aspartyl-tRNA(Asn)/glutamyl-tRNA(Gln) amidotransferase subunit C: gatC.
* Glycine => Glycyl-tRNA(Gly). ATP + Glycine + tRNA(Gly) <=> AMP + Diphosphate + Glycyl-tRNA(Gly) (R03654, EC 6.1.1.14). Catalysed by glycyl-tRNA synthetase: glyQS (NCTC2676_1_00891).
* L-Histidine => L-Histidyl-tRNA(His). ATP + L-Histidine + tRNA(His) <=> AMP + Diphosphate + L-Histidyl-tRNA(His) (R03655, EC 6.1.1.21). Catalysed by histidyl-tRNA synthetase: hisS (NCTC2676_1_01244).
* L-Isoleucine => L-Isoleucyl-tRNA(Ile). ATP + L-Isoleucine + tRNA(Ile) <=> AMP + Diphosphate + L-Isoleucyl-tRNA(Ile) (R03656, EC 6.1.1.5). Catalysed by isoleucyl-tRNA synthetase: ileS (NCTC2676_1_01604).
* L-Leucine => L-Leucyl-tRNA. ATP + L-Leucine + tRNA(Leu) <=> AMP + Diphosphate + L-Leucyl-tRNA (R03657, EC 6.1.1.4). Catalysed by leucyl-tRNA synthetase: leuS (NCTC2676_1_01444).
* L-Lysine => L-Lysyl-tRNA. ATP + L-Lysine + tRNA(Lys) <=> AMP + Diphosphate + L-Lysyl-tRNA (R03658, EC 6.1.1.6). Catalysed by lysyl-tRNA synthetase, class II: lysS (NCTC2676_1_00108).
* L-Methionine => L-Methionyl-tRNA. ATP + L-Methionine + tRNA(Met) <=> AMP + Diphosphate + L-Methionyl-tRNA (R03659, EC 6.1.1.10). Catalysed by methionyl-tRNA synthetase: metG (NCTC2676_1_01776).
* L-Methionyl-tRNA + 10-Formyltetrahydrofolate <=> Tetrahydrofolate + N-Formylmethionyl-tRNA (R03940, EC 2.1.2.9). Catalysed by methionyl-tRNA formyltransferase: fmt (NCTC2676_1_01484).
* L-Phenylalanine => L-Phenylalanyl-tRNA(Phe). ATP + L-Phenylalanine + tRNA(Phe) <=> AMP + Diphosphate + L-Phenylalanyl-tRNA(Phe) (R03660, EC 6.1.1.20). Catalysed by phenylalanyl-tRNA synthetase alpha chain: pheS (NCTC2676_1_01008); phenylalanyl-tRNA synthetase beta chain: pheT (NCTC2676_1_01009).
* L-Proline => L-Prolyl-tRNA(Pro). ATP + L-Proline + tRNA(Pro) <=> AMP + Diphosphate + L-Prolyl-tRNA(Pro) (R03661, EC 6.1.1.15). Catalysed by prolyl-tRNA synthetase: proS (NCTC2676_1_00944).
* L-Serine => L-Seryl-tRNA(Ser). ATP + L-Serine + tRNA(Ser) <=> AMP + Diphosphate + L-Seryl-tRNA(Ser) (R03662, EC 6.1.1.11). Catalysed by seryl-tRNA synthetase: serS (NCTC2676_1_00090).
* L-Threonine => L-Threonyl-tRNA(Thr). ATP + L-Threonine + tRNA(Thr) <=> AMP + Diphosphate + L-Threonyl-tRNA(Thr) (R03663, EC 6.1.1.3). Catalysed by threonyl-tRNA synthetase: thrS (NCTC2676_1_01211).
* L-Tryptophan => L-Tryptophanyl-tRNA(Trp). ATP + L-Tryptophan + tRNA(Trp) <=> AMP + Diphosphate + L-Tryptophanyl-tRNA(Trp) (R03664, EC 6.1.1.2). Catalysed by tryptophanyl-tRNA synthetase: trpS (NCTC2676_1_00714).
* L-Valine => L-Valyl-tRNA(Val). ATP + L-Valine + tRNA(Val) <=> AMP + Diphosphate + L-Valyl-tRNA(Val) (R03665, EC 6.1.1.9). Catalysed by valyl-tRNA synthetase: valS (NCTC2676_1_01611).
* L-Aspartate => L-Aspartyl-tRNA(Asp). tRNA(Asp) + L-Aspartate + ATP <=> L-Aspartyl-tRNA(Asp) + Diphosphate + AMP (R05577, EC 6.1.1.12). Catalysed by aspartyl-tRNA synthetase: aspS (NCTC2676_1_01246).
* L-Glutamate => L-Glutamyl-tRNA(Glu). tRNA(Glu) + L-Glutamate + ATP <=> L-Glutamyl-tRNA(Glu) + Diphosphate + AMP (R05578, EC 6.1.1.17). Catalysed by glutamyl-tRNA synthetase: gltX_1 (NCTC2676_1_00333), gltX_2 (NCTC2676_1_01765).
* L-Serine => L-Seryl-tRNA(Sec). ATP + L-Serine + tRNA(Sec) <=> AMP + Diphosphate + L-Seryl-tRNA(Sec) (R08218, EC 6.1.1.11). Catalysed by seryl-tRNA synthetase: serS.

Other genes on the map
* NCTC2676_1_00251: tRNA-Glu [K14224]

Name of this pathway: Aminoacyl-tRNA biosynthesis - Arthrobacter agilis
KEGG pathway aagi00970
Class: Genetic Information Processing > Translation
